A KEGG organism pathway
Organism: Legionella cardiaca (Prokaryotes > Bacteria > other Gammaproteobacteria > Legionella)
Genes are placed on KEGG's reference pathway by orthology. The organism may not use every step.
Only part of this genome's gene assignments is listed here.

## Interactions and regulation (reference wiring, genes placed by orthology)
* Lipopolysaccharide is linked to the complex of PXX05_08075 [wzt]/PXX05_13135 [wzt] + PXX05_13130 [wzm] (relation type not given).
* Spermidine/Putrescine is linked to the complex of potA + potB + PXX05_07760 [potD] (relation type not given).
* Lipopolysaccharide is linked to the complex of lptB + lptG + lptF (relation type not given).
* Heme is linked to the complex of ccmA + ccmB (relation type not given).
* Betaine/Choline/L-Proline is linked to PXX05_01870 [opuA] (relation type not given).
* D-Methionine is linked to PXX05_10075 [metI] (relation type not given).
* Phospholipid is linked to PXX05_10825 [mlaF] (relation type not given).
* sn-Glycerol 3-phosphate is linked to the complex of ugpC + ugpE + ugpA (relation type not given).

## Genes
* PXX05_10825: ATP-binding cassette domain-containing protein [K02065]
* PXX05_10075: ABC transporter permease [K02072]
* ccmA (PXX05_07555): cytochrome c biogenesis heme-transporting ATPase CcmA [K02193; EC 7.6.2.5]
* ccmB (PXX05_07550): heme exporter protein B [K02194]
* ccmD (PXX05_07540): heme exporter protein D [K02196]
* ugpA (PXX05_06960): sn-glycerol 3-phosphate transport system permease protein [K05814]
* ugpE (PXX05_06955): sn-glycerol 3-phosphate transport system permease protein [K05815]
* ugpC (PXX05_06950): sn-glycerol-3-phosphate ABC transporter ATP-binding protein UgpC [K05816; EC 7.6.2.10]
* PXX05_01870: ATP-binding cassette domain-containing protein [K05847; EC 7.6.2.9]
* lptB (PXX05_03675): LPS export ABC transporter ATP-binding protein [K06861; EC 7.5.2.5]
* lptF (PXX05_09655): lipopolysaccharide export system permease protein [K07091]
* PXX05_13130: ABC transporter permease [K09690]
* PXX05_08075: ABC transporter ATP-binding protein [K09691; EC 7.5.2.14]
* PXX05_13135: ABC transporter ATP-binding protein [K09691; EC 7.5.2.14]
* ftsX (PXX05_10950): cell division transport system permease protein [K09811]
* ftsE (PXX05_10955): cell division transport system ATP-binding protein [K09812]
* PXX05_07760: spermidine/putrescine ABC transporter substrate-binding protein [K11069]
* potB (PXX05_07750): spermidine/putrescine transport system permease protein [K11071]
* potA (PXX05_07745): spermidine/putrescine ABC transporter ATP-binding protein PotA [K11072; EC 7.6.2.11]
* msbA (PXX05_09945): lipid A export permease/ATP-binding protein MsbA [K11085; EC 7.5.2.6]
* lptG (PXX05_09650): lipopolysaccharide export system permease protein [K11720]

This pathway is ABC transporters - Legionella cardiaca.
KEGG pathway lcad02010
Class: Environmental Information Processing > Membrane transport

The ATP-binding cassette (ABC) transporters form one of the largest known protein families, and are widespread in bacteria, archaea, and eukaryotes. They couple ATP hydrolysis to active transport of a wide variety of substrates such as ions, sugars, lipids, sterols, peptides, proteins, and drugs. The structure of a prokaryotic ABC transporter usually consists of three components; typically two integral membrane proteins each having six transmembrane segments, two peripheral proteins that bind and hydrolyze ATP, and a periplasmic (or lipoprotein) substrate-binding protein. Many of the genes for the three components form operons as in fact observed in many bacterial and archaeal genomes. On the other hand, in a typical eukaryotic ABC transporter, the membrane spanning protein and the ATP-binding protein are fused, forming a multi-domain protein with the membrane-spanning domain (MSD) and the nucleotide-binding domain (NBD).
